L-methionine biosynthesis via salvage pathway in Clostridium tepidiprofundi DSM 19306

Class: Amino-acid biosynthesis. Proteins placed by automatic annotation (unreviewed entries).

Sub-pathway: L-methionine from S-methyl-5-thio-alpha-D-ribose 1-phosphate
Step 1 of 6: S-methyl-5-thioribose-1-phosphate isomerase (EC 5.3.1.23). Genes: mtnA (CLTEP_18850, A0A151B2N5)
  5-(methylsulfanyl)-alpha-D-ribose 1-phosphate = 5-(methylsulfanyl)-D-ribulose 1-phosphate [RHEA:19989]

Not placed at a step:
Other members. Genes: mtnN (CLTEP_00570, A0A151B6Z8)
